A KEGG organism pathway
Organism: Dickeya solani IPO 2222 (Prokaryotes > Bacteria > Enterobacteria > Dickeya)
Derived from the reference map by orthology, which does not show that the pathway is active here.

Interactions and regulation (reference wiring, genes placed by orthology)
  A4U42_03285 [glrK] activates A4U42_03275 [glrR] by phosphorylation.
  A4U42_03820 [luxS] is linked to R-THMF (relation type not given).
  A4U42_09675 [expI] is linked to A4U42_09670 [expR] via N-(3-Oxohexanoyl)-L-homoserine lactone/N-(3-Oxooctanoyl)homoserine lactone.
  A4U42_09670 [expR] induces expression of A4U42_09675 [expI], A4U42_09670 [expR] and A4U42_03245 [pel] group (A4U42_03245 [pel], A4U42_03250 [pel], A4U42_03255 [pel], A4U42_07080 [pel], A4U42_07085 [pel]).
  A4U42_09670 [expR] represses expression of A4U42_09670 [expR].
  A4U42_07030 [crp] induces expression of A4U42_11960 [zur].

Genes
  A4U42_03820: S-ribosylhomocysteinase [K07173; EC 4.4.1.21]
  hfq (A4U42_06070): RNA chaperone Hfq [K03666]
  A4U42_19415: anthranilate synthase component I [K01657; EC 4.1.3.27]
  A4U42_19410: anthranilate synthase component II [K01658; EC 4.1.3.27]
  A4U42_18350: 3-hydroxydecanoyl-ACP:CoA transacylase [K18100; EC 2.4.1.-]
  A4U42_01625: rhamnosyltransferase [K18101; EC 2.4.1.-]
  A4U42_00670: 3-deoxy-7-phosphoheptulonate synthase [K01626; EC 2.5.1.54]
  A4U42_03775: phospho-2-dehydro-3-deoxyheptonate aldolase [K01626; EC 2.5.1.54]
  A4U42_15465: 3-deoxy-7-phosphoheptulonate synthase [K01626; EC 2.5.1.54]
  A4U42_03285: two-component sensor histidine kinase [K07711; EC 2.7.13.3]
  A4U42_03275: response regulator GlrR [K07715]
  A4U42_01430: flagellar transcriptional activator FlhD [K02403]
  A4U42_01425: transcriptional regulator FlhC [K02402]
  A4U42_15255: DNA-binding response regulator [K07667]
  A4U42_12140: hypothetical protein [K20268]
  A4U42_12145: hypothetical protein [K20268]
  A4U42_05015: ABC transporter substrate-binding protein [K02055]
  A4U42_19805: ABC transporter substrate-binding protein [K02055]
  A4U42_20805: spermidine/putrescine ABC transporter substrate-binding protein [K02055]
  A4U42_05000: ABC transporter permease [K02053]
  A4U42_19810: spermidine/putrescine ABC transporter permease [K02053]
  A4U42_20795: polyamine ABC transporter permease [K02053]
  A4U42_05005: ABC transporter permease [K02054]
  A4U42_19815: spermidine/putrescine ABC transporter permease [K02054]
  A4U42_20800: polyamine ABC transporter substrate-binding protein [K02054]
  A4U42_04995: spermidine/putrescine ABC transporter ATP-binding protein [K02052]
  A4U42_19820: ABC transporter ATP-binding protein [K02052]
  A4U42_20825: spermidine/putrescine ABC transporter ATP-binding protein [K02052]
  A4U42_05685: branched-chain amino acid ABC transporter substrate-binding protein [K01999]
  A4U42_08130: leucine ABC transporter subunit substrate-binding protein LivK [K01999]
  A4U42_05680: branched-chain amino acid ABC transporter permease [K01997]
  A4U42_08125: branched-chain amino acid ABC transporter permease LivH [K01997]
  A4U42_05675: branched-chain amino acid ABC transporter permease [K01998]
  livM (A4U42_08120): high-affinity branched-chain amino acid ABC transporter permease LivM [K01998]
  livG (A4U42_05670): high-affinity branched-chain amino acid ABC transporter ATP-binding protein LivG [K01995]
  livG (A4U42_08115): high-affinity branched-chain amino acid ABC transporter ATP-binding protein LivG [K01995]
  A4U42_05665: ABC transporter ATP-binding protein [K01996]
  livF (A4U42_08110): ABC transporter ATP-binding protein [K01996]
  A4U42_09675: acyl-homoserine-lactone synthase [K22956; EC 2.3.1.184]
  A4U42_09670: LuxR family transcriptional regulator [K19734]
  A4U42_03245: pectate lyase [K01728; EC 4.2.2.2]
  A4U42_03250: pectate lyase [K01728; EC 4.2.2.2]
  A4U42_03255: pectate lyase [K01728; EC 4.2.2.2]
  A4U42_07080: pectate lyase [K01728; EC 4.2.2.2]
  A4U42_07085: pectate lyase [K01728; EC 4.2.2.2]
  A4U42_05570: long-chain fatty acid--CoA ligase [K01897; EC 6.2.1.3]
  A4U42_20205: long-chain-fatty-acid--CoA ligase [K01897; EC 6.2.1.3]
  A4U42_07030: transcriptional regulator Crp [K10914]
  A4U42_11960: transcriptional repressor [K09823]
  A4U42_06555: beta-mannosidase [K01218; EC 3.2.1.78]
  ribA (A4U42_00460): GTP cyclohydrolase [K01497; EC 3.5.4.25]
  ribD (A4U42_14405): bifunctional diaminohydroxyphosphoribosylaminopyrimidine deaminase/5-amino-6-(5-phosphoribosylamino)uracil reductase [K11752; EC 3.5.4.26, 1.1.1.193]
  A4U42_17425: hypothetical protein [K09936]
  A4U42_01705: transporter [K18139]
  A4U42_00265: oligopeptide ABC transporter substrate-binding protein OppA [K15580]
  A4U42_00465: oligopeptide ABC transporter substrate-binding protein OppA [K15580]
  A4U42_19310: oligopeptide ABC transporter substrate-binding protein OppA [K15580]
  oppB (A4U42_19315): oligopeptide transporter permease [K15581]
  A4U42_19320: peptide ABC transporter permease [K15582]
  oppD (A4U42_19325): oligopeptide transporter ATP-binding component [K15583]
  A4U42_19330: oligopeptide ABC transporter ATP-binding protein OppF [K10823]
  A4U42_00110: ABC transporter substrate-binding protein [K02035]
  A4U42_04005: ABC transporter substrate-binding protein [K02035]
  A4U42_09310: ABC transporter substrate-binding protein [K02035]
  A4U42_09755: peptide ABC transporter substrate-binding protein [K02035]
  A4U42_11000: ABC transporter substrate-binding protein [K02035]
  A4U42_11385: ABC transporter substrate-binding protein [K02035]
  A4U42_11505: ABC transporter substrate-binding protein [K02035]
  A4U42_12700: ABC transporter substrate-binding protein [K02035]
  A4U42_15855: diguanylate cyclase [K02035]
  A4U42_17060: ABC transporter substrate-binding protein [K02035]
  A4U42_17740: peptide ABC transporter [K02035]
  A4U42_17975: peptide ABC transporter substrate-binding protein [K02035]
  A4U42_19165: ABC transporter substrate-binding protein [K02035]
  A4U42_00130: peptide ABC transporter permease [K02033]
  A4U42_04010: ABC transporter [K02033]
  A4U42_09305: peptide ABC transporter permease [K02033]
  A4U42_09760: ABC transporter permease [K02033]
  A4U42_11005: ABC transporter permease [K02033]
  A4U42_11390: ABC transporter permease [K02033]
  A4U42_11500: ABC transporter permease [K02033]
  A4U42_12705: ABC transporter permease [K02033]
  A4U42_15835: ABC transporter permease [K02033]
  A4U42_17080: ABC transporter permease [K02033]
  A4U42_17755: ABC transporter permease [K02033]
  A4U42_17980: peptide permease [K02033]
  A4U42_19160: ABC transporter permease [K02033]
  A4U42_00125: peptide ABC transporter permease [K02034]
  A4U42_04015: peptide ABC transporter permease [K02034]
  A4U42_09300: ABC transporter permease [K02034]
  A4U42_09765: D-ala-D-ala transporter subunit [K02034]
  A4U42_11010: ABC transporter permease [K02034]
  A4U42_11395: peptide ABC transporter permease [K02034]
  A4U42_11495: peptide ABC transporter permease [K02034]
  A4U42_12710: D-ala-D-ala transporter subunit [K02034]
  A4U42_15840: nickel ABC transporter permease [K02034]
  A4U42_17085: peptide ABC transporter permease [K02034]
  A4U42_17760: peptide ABC transporter permease [K02034]
  A4U42_17985: peptide ABC transporter permease [K02034]
  A4U42_00120: peptide ABC transporter ATP-binding protein [K02031]
  A4U42_04020: peptide ABC transporter [K02031]
  A4U42_09295: ABC transporter ATP-binding protein [K02031]
  A4U42_09770: peptide ABC transporter ATP-binding protein [K02031]
  A4U42_11015: ABC transporter [K02031]
  A4U42_11400: peptide ABC transporter substrate-binding protein [K02031]
  A4U42_11490: ABC transporter ATP-binding protein [K02031]
  A4U42_12715: peptide ABC transporter ATP-binding protein [K02031]
  A4U42_15845: methionine ABC transporter ATP-binding protein [K02031]
  A4U42_17090: glutathione ABC transporter ATP-binding protein GsiA [K02031]
  A4U42_17745: peptide ABC transporter [K02031]
  A4U42_17990: peptide ABC transporter ATP-binding protein [K02031]
  A4U42_19175: dipeptide/oligopeptide/nickel ABC transporter ATP-binding protein [K02031]
  A4U42_00115: peptide ABC transporter ATP-binding protein [K02032]
  A4U42_09775: ABC transporter [K02032]
  A4U42_11405: peptide ABC transporter ATP-binding protein [K02032]
  A4U42_12720: peptide ABC transporter ATP-binding protein [K02032]
  A4U42_15850: ABC transporter ATP-binding protein [K02032]
  A4U42_17995: peptide ABC transporter substrate-binding protein [K02032]
  A4U42_19170: ABC transporter permease [K02032]
  A4U42_09105: membrane protein insertase YidC [K03217]
  secE (A4U42_10240): preprotein translocase subunit SecE [K03073]
  secG (A4U42_12260): preprotein translocase subunit SecG [K03075]
  secY (A4U42_06740): preprotein translocase subunit SecY [K03076]
  yajC (A4U42_14375): preprotein translocase subunit YajC [K03210]
  secA (A4U42_05460): preprotein translocase subunit SecA [K03070; EC 7.4.2.8]
  A4U42_08155: signal recognition particle-docking protein FtsY [K03110]
  A4U42_09975: protein-export chaperone SecB [K03071]
  A4U42_03810: signal recognition particle protein [K03106; EC 3.6.5.4]

Name of this pathway: Quorum sensing - Dickeya solani IPO 2222
KEGG pathway dso02024
Class: Cellular Processes > Cellular community - prokaryotes
